One subsystem of EMBL GEMs Chryseobacterium palustre DSM 21579, a genome-scale metabolic model of Chryseobacterium palustre DSM 21579: 4 reactions and 2 genes.
The model file names no subsystems; reactions are grouped by the subsystem or pathway that their identifiers have in BiGG, VMH, KEGG or MetaCyc, so a group may be only a fragment of its pathway.

reaction | equation | compartment | EC | gene rule | PMID
Allantoinase | Allantoin + H2O → Allantoate + H+ | cytosol | 3.5.2.5 | WP_027376045.1 | -
GLYCL 2 | CO2 + 5,10-Methylenetetrahydrofolate + Nicotinamide adenine dinucleotide - reduced + Ammonium → Glycine + Nicotinamide adenine dinucleotide + 5,6,7,8-Tetrahydrofolate | cytosol | 2.1.2.10 | WP_027377604.1 | -
Nitrite Reductase (Ubiquinole-8, periplasm) | 3 Ubiquinol-8 [cytosol] + 2 H+ [periplasm] + Nitrite [periplasm] → 3 Ubiquinone-8 [cytosol] + 2 H2O [periplasm] + Ammonium [periplasm] | several | - | - | -
Ureidoglycolate hydrolase | 2 H+ + H2O + (-)-Ureidoglycolate → CO2 + Glyoxylate + 2 Ammonium | cytosol | 3.5.3.19 | - | -

Subsystem: Nitrogen metabolism